EMBL GEMs Methylobacterium aquaticum MA 22A: Exchange and demand reactions
Organism: Methylobacterium aquaticum MA 22A
206 reactions.

Boundary reactions, extracellular space, both ways: D-Glucose; H2O; H+; 2-Phosphoglycolate; D-Glycerate 2-phosphate; 3,4-Dihydroxybenzoate; L-Leucine; 3 Hydroxyphenylacetic acid; 3-Methylbutanoic acid; 3-Oxoadipate; 3-Phospho-D-glycerate; 4-Hydroxybenzoate; L-Alanine; 4-Hydroxy-L-threonine; Chloride; Dextrin; L-Arabinose; Acetaldehyde; Acetate; Choline; N-Acetylneuraminate; Cis-Aconitate; Phosphate; Adenosine; Ammonium; Adenine; 2-Oxoglutarate; L-Malate; D-Alanyl-D-alanine; L-Asparagine; D-Alanine; Glycine; L-Threonine; L-Arginine; Cys-Gly; Maltose; D Arabinose; Fe3+; L-Lysine; L-Aspartate; Arsenite; Arsenate; Potassium; L-Proline; Cellobiose; Methanol; Butanol; Butanesulfonate; Butanesulfonate; Butyrate (n-C4:0); Benzoate; Calcium; Choline sulfate; Citrate; Magnesium; Mn2+; Co2+; Zinc; Succinate; CO2; Cu2+; Cu+; Cyanate; O2; L-Glutamate; Cytidine; Diacetyl; Deoxyadenosine; Decanoate (n-C10:0); Deoxycytidine; Dodecanoate (n-C12:0); 2-Dehydro-3-deoxy-D-gluconate; D-Lactate; Deoxyribose; D-Serine; Deoxyuridine; D-Galacturonate; Hexadecanoate (n-C16:0); Hexadecenoate (n-C16:1); Octadecanoate (n-C18:0); Octadecenoate (n-C18:1); Tetradecanoate (n-C14:0); Ethanolamine; Ethanesulfonate; Ethanesulfonate; Ethanol; H2; Fe2+; Enterochelin; Fe-enterobactin; Ferulate; Formamide; Folate; D-Fructose; Fumarate; D-Galactose; L-Galactonate; D-Galactonate; D Galactarate; D-Galactarate; Galactitol; Reduced glutathione; D-Glucuronate; Glycerol 3-phosphate; Glycine betaine; Glycerol 2-phosphate; Glycolate; Glycerol; Guanine; L-gulonate; Carbonic acid; Hydrogen sulfide; 3-hydroxycinnamic acid; Hexanesulfonate; L-Histidine; 4-Hydroxyphenylacetate; 3-(3-hydroxy-phenyl)propionate; Hypoxanthine; Taurine; Isobutyrate; Isocitrate; Indole 3 acetaldehyde; L-Idonate; L-Isoleucine; Isethionic acid; Isethionate; KDO(2)-lipid IV(A); L-Lactate; Laminaribiose; Laminarin (n=30 repeat units, beta -1,3 glc); D-Malate; Maltoheptaose; Mannotetraose; Two linked disacharide pentapeptide murein units (uncrosslinked, middle of chain); Two disacharide linked murein units, pentapeptide crosslinked tetrapeptide (A2pm->D-ala) (middle of chain); Two disacharide linked murein units, pentapeptide corsslinked tripeptide (A2pm->A2pm) (middle of chain); Three linked disacharide pentapeptide murein units (uncrosslinked, middle of chain); Three disacharide linked murein units (pentapeptide crosslinked tetrapeptide (A2pm->D-ala) tetrapeptide corsslinked tetrapeptide (A2pm->D-ala)) (middle of chain); Two disacharide linked murein units, tetrapeptide corsslinked tetrapeptide (A2pm->D-ala) (middle of chain); Three disacharide linked murein units (tetrapeptide crosslinked tetrapeptide (A2pm->D-ala) & tetrapeptide corsslinked tetrapeptide (A2pm->D-ala)) (middle of chain); Two linked disacharide pentapeptide and tetrapeptide murein units (uncrosslinked, middle of chain); Two linked disacharide tetrapeptide murein units (uncrosslinked, middle of chain); Two linked disacharide tetrapeptide and tripeptide murein units (uncrosslinked, middle of chain); Two linked disacharide pentapeptide and tripeptide murein units (uncrosslinked, middle of chain); Melibiose; L-Methionine; Molybdate; Undecaprenyl-diphospho-N-acetylmuramoyl-(N-acetylglucosamine)-L-ala-D-glu-meso-2,6-diaminopimeloyl-D-ala-D-ala; Undecaprenyl diphosphate; Methanesulfonate.
Boundary reactions, extracellular space, both ways: NMN; Nitrite; N Ribosylnicotinamide C11H15N2O5; Nitrate; Nitric oxide; Uridine; Oxaloacetate; Undecaprenyl diphosphate galactose-rhamnose-mannose-abequose-acetyl; Octanoate (n-C8:0); Orotate; Phenylacetaldehyde; Phenylacetic acid; (R)-Pantothenate; Propionate (n-C3:0); 1-Propanol; L-Prolinylglycine; Putrescine; Pyruvate; Quinate; Sulfate; L-Tyrosine; L-Valine; Raffinose; Ribitol; Spermidine; Urea; D-Ribose; Salmochelin-S4-Fe-III; Salmochelin-S4; D-Sorbitol; Shikimate; Sulfite; Sulfur; Sulfoacetate; Sulfoacetate; D-tartrate; L-tartrate; Tetrathionate; Thymidine; Toluene; Trehalose; Thiosulfate; Tetradecenoate (n-C14:1); Uracil; Vanillin; Vanillate; D-Xylose; L-Xylulose.
Boundary reactions, cytosol, leaves the system: 2-Octaprenyl-6-hydroxyphenol; P-Cresol; 4-Hydroxy-benzyl alcohol; 5'-deoxyribose; Bis-molybdopterin guanine dinucleotide; Heme O; Lipoate (protein bound); Siroheme.